AGORA2 Gracilibacillus timonensis CSUR P2481: Heme synthesis
Organism: Gracilibacillus timonensis CSUR P2481
9 reactions and 10 genes.
Reactions are grouped by the subsystem they have in other AGORA2 strains.

- L-Glutamate 1-semialdehyde ⇌ 5-Amino-4-oxopentanoate in the cytoplasm. glutamate-1-semialdehyde aminotransferase (EC 5.4.3.8), encoded by BN6556_RS00590 or BN6556_RS18505.
- 2 5-Amino-4-oxopentanoate → 2 H2O + H+ + Porphobilinogen in the cytoplasm. Porphobilinogen Synthase (EC 4.2.1.24), encoded by BN6556_RS18510.
- H2O + 4 Porphobilinogen → Hydroxymethylbilane + 4 Ammonium in the cytoplasm. Hydroxymethylbilane Synthase (EC 2.5.1.61, 4.3.1.8), encoded by BN6556_RS18520.
- Hydroxymethylbilane → H2O + Uroporphyrinogen III in the cytoplasm. Uroporphyrinogen-Iii Synthase (EC 4.2.1.75), encoded by BN6556_RS18515.
- 4 H+ + Uroporphyrinogen III → 4 CO2 + Coproporphyrinogen III in the cytoplasm. Uroporphyrinogen Decarboxylase (Uroporphyrinogen Iii) (EC 4.1.1.37), encoded by BN6556_RS12505.
- 3 O2 + 2 Protoporphyrinogen IX → 6 H2O + 2 Protoporphyrin in the cytoplasm. protoporphyrin hydrolase (EC 1.3.3.4), encoded by BN6556_RS12515.
- Fe2+ + Protoporphyrin → 2 H+ + Protoheme in the cytoplasm. Ferrochelatase, Cytosol, encoded by BN6556_RS04545.
- Farnesyl diphosphate + H2O + Protoheme → Heme O + Diphosphate in the cytoplasm. Heme O synthase (EC 2.5.1.-), encoded by BN6556_RS14600 or BN6556_RS11915.
- UroporphyrinogenI + 4 H+ → 4 CO2 + Coproporphyrinogen I in the cytoplasm. uroporphyrinogen decarboxylase (uroporphyrinogen I) (EC 4.1.1.37), encoded by BN6556_RS12505.

Genes: BN6556_RS04545, BN6556_RS00590, BN6556_RS18505, BN6556_RS14600, BN6556_RS11915, BN6556_RS18520, BN6556_RS18510, BN6556_RS12515, BN6556_RS18515, BN6556_RS12505